Organism: Roseivirga ehrenbergii. Proteins placed by automatic annotation (unreviewed entries).

Sub-pathway: 1-deoxy-D-xylulose 5-phosphate from D-glyceraldehyde 3-phosphate and pyruvate
Step 1 of 1: 1-deoxy-D-xylulose-5-phosphate synthase (EC 2.2.1.7). Genes: dxs (MB14_01375, A0A150XTM9)
  D-glyceraldehyde 3-phosphate + pyruvate + H(+) = 1-deoxy-D-xylulose 5-phosphate + CO2 [RHEA:12605]

Pathway: 1-deoxy-D-xylulose 5-phosphate biosynthesis (metabolic intermediate biosynthesis) in Roseivirga ehrenbergii.
